Organism: Vibrio aerogenes CECT 7868. Proteins placed by automatic annotation (unreviewed entries).

Member: dTDP-4-dehydrorhamnose 3,5-epimerase (EC 5.1.3.13). Genes: rmlC (VA7868_02569, A0A1M5ZCR8)
  dTDP-4-dehydro-6-deoxy-alpha-D-glucose = dTDP-4-dehydro-beta-L-rhamnose [RHEA:16969]
Member: dTDP-4-dehydrorhamnose reductase (EC 1.1.1.133). Genes: rfbD (VA7868_02571, A0A1M5ZCT5)
  dTDP-beta-L-rhamnose + NADP(+) = dTDP-4-dehydro-beta-L-rhamnose + NADPH + H(+) [RHEA:21796]

Pathway: dTDP-L-rhamnose biosynthesis (carbohydrate biosynthesis) in Vibrio aerogenes CECT 7868.
